# Thiamine metabolism - Neisseria weixii
KEGG pathway nwx00730
Organism: Neisseria weixii (Prokaryotes > Bacteria > Betaproteobacteria > Neisseria)
Projected from a reference pathway through KEGG orthologs, so not all of it need apply to this organism.
Class: Metabolism > Metabolism of cofactors and vitamins

Thiamine salvage pathway, HMP/HET => TMP (module M00899, complete in this genome)
Step 1: 5-(2-Hydroxyethyl)-4-methylthiazole => 4-Methyl-5-(2-phosphooxyethyl)thiazole. ATP + 5-(2-Hydroxyethyl)-4-methylthiazole <=> ADP + 4-Methyl-5-(2-phosphooxyethyl)thiazole (R04448, EC 2.7.1.50). Catalysed by hydroxyethylthiazole kinase: CGZ65_02715.
Step 2: New starting compound: 4-Amino-5-hydroxymethyl-2-methylpyrimidine => 4-Amino-2-methyl-5-(phosphooxymethyl)pyrimidine. ATP + 4-Amino-5-hydroxymethyl-2-methylpyrimidine <=> ADP + 4-Amino-2-methyl-5-(phosphooxymethyl)pyrimidine (R03471, EC 2.7.1.49). Catalysed by hydroxymethylpyrimidine/phosphomethylpyrimidine kinase: thiD (CGZ65_02720).
Step 3: 4-Amino-2-methyl-5-(phosphooxymethyl)pyrimidine => 4-Amino-5-hydroxymethyl-2-methylpyrimidine diphosphate. ATP + 4-Amino-2-methyl-5-(phosphooxymethyl)pyrimidine <=> ADP + 4-Amino-5-hydroxymethyl-2-methylpyrimidine diphosphate (R04509, EC 2.7.4.7). Catalysed by hydroxymethylpyrimidine/phosphomethylpyrimidine kinase: thiD.
Step 4: 4-Amino-5-hydroxymethyl-2-methylpyrimidine diphosphate + 4-Methyl-5-(2-phosphooxyethyl)thiazole => Thiamin monophosphate. 4-Amino-5-hydroxymethyl-2-methylpyrimidine diphosphate + 4-Methyl-5-(2-phosphooxyethyl)thiazole <=> Diphosphate + Thiamin monophosphate (R03223, EC 2.5.1.3). Catalysed by thiamine-phosphate pyrophosphorylase: CGZ65_01655.

Thiamine biosynthesis, archaea, AIR (+ NAD+) => TMP/TPP (module M00896, partly present)
Step 1: Glycine + NAD+ => ADP-5-ethyl-4-methylthiazole-2-carboxylate. Reaction R12026. No gene is listed for this step.
Step 2: ADP-5-ethyl-4-methylthiazole-2-carboxylate => 2-(2-Carboxy-4-methylthiazol-5-yl)ethyl phosphate. Reaction R10711. No gene is listed for this step.
Step 3: New starting compound: Aminoimidazole ribotide => 4-Amino-2-methyl-5-(phosphooxymethyl)pyrimidine. Reaction R03472. No gene is listed for this step.
Step 4: 4-Amino-2-methyl-5-(phosphooxymethyl)pyrimidine => 4-Amino-5-hydroxymethyl-2-methylpyrimidine diphosphate. Reaction R04509 (thiD), as in step 3 of module M00899.
Step 5: 4-Amino-5-hydroxymethyl-2-methylpyrimidine diphosphate + 2-(2-Carboxy-4-methylthiazol-5-yl)ethyl phosphate => Thiamin monophosphate. 4-Amino-5-hydroxymethyl-2-methylpyrimidine diphosphate + 2-(2-Carboxy-4-methylthiazol-5-yl)ethyl phosphate <=> Thiamin monophosphate + Diphosphate + CO2 (R10712, EC 2.5.1.3). Catalysed by thiamine-phosphate pyrophosphorylase: CGZ65_01655.
Step 6: Thiamin monophosphate => Thiamin diphosphate. ATP + Thiamin monophosphate <=> ADP + Thiamin diphosphate (R00617, EC 2.7.4.16). Catalysed by thiamine-monophosphate kinase: thiL (CGZ65_10100).

Further reactions
- Thiamin diphosphate => Thiamin triphosphate. Thiamin diphosphate + ADP <=> Thiamin triphosphate + AMP (R11319, EC 2.7.4.3). Catalysed by adenylate kinase: CGZ65_03320.
- [Enzyme]-cysteine + L-Cysteine => [Enzyme]-S-sulfanylcysteine. [Enzyme]-cysteine + L-Cysteine <=> [Enzyme]-S-sulfanylcysteine + L-Alanine (R07460, EC 2.8.1.7). Catalysed by cysteine desulfurase: iscS (CGZ65_04355).

Modules complete in this genome
- Thiamine salvage pathway, HMP/HET => TMP (M00899)
